# Porphyrin metabolism - Sphingobium phenoxybenzoativorans
KEGG pathway spph00860
Organism: Sphingobium phenoxybenzoativorans (Prokaryotes > Bacteria > Alphaproteobacteria > Sphingobium)
Projected from a reference pathway through KEGG orthologs, so not all of it need apply to this organism.
Only part of this genome's gene assignments is listed here.
Class: Metabolism > Metabolism of cofactors and vitamins

[Cobalamin biosynthesis, aerobic, uroporphyrinogen III => precorrin 2 => cobyrinate a,c-diamide (module M00925, complete in this genome)]
1. Uroporphyrinogen III => Precorrin 2. 2 S-Adenosyl-L-methionine + Uroporphyrinogen III <=> 2 S-Adenosyl-L-homocysteine + Precorrin 2 (R03194, EC 2.1.1.107). Catalysed by uroporphyrin-III C-methyltransferase / precorrin-2 dehydrogenase / sirohydrochlorin ferrochelatase: cobA (KFK14_14345), KFK14_17420; uroporphyrin-III C-methyltransferase: cobA (KFK14_09735), cobA (KFK14_10415).
2. Precorrin 2 => Precorrin 3A. S-Adenosyl-L-methionine + Precorrin 2 <=> S-Adenosyl-L-homocysteine + Precorrin 3A + H+ (R03948, EC 2.1.1.130). Catalysed by precorrin-2/cobalt-factor-2 C20-methyltransferase: cobI (KFK14_09700).
3. Precorrin 3A => Precorrin 3B. Precorrin 3A + Oxygen + NADH + H+ <=> Precorrin 3B + NAD+ + H2O (R05217, EC 1.14.13.83). Catalysed by precorrin-3B synthase: KFK14_09690.
4. Precorrin 3B => Precorrin 4. S-Adenosyl-L-methionine + Precorrin 3B <=> S-Adenosyl-L-homocysteine + Precorrin 4 (R05180, EC 2.1.1.131). Catalysed by precorrin-3B C17-methyltransferase / cobalt-factor III methyltransferase: cobJ (KFK14_09705).
5. Precorrin 4 => Precorrin 5. S-Adenosyl-L-methionine + Precorrin 4 <=> S-Adenosyl-L-homocysteine + Precorrin 5 (R05181, EC 2.1.1.133). Catalysed by precorrin-4/cobalt-precorrin-4 C11-methyltransferase: cobM (KFK14_09725).
6. Precorrin 5 => Precorrin 6X. Precorrin 6X + Acetate + S-Adenosyl-L-homocysteine <=> Precorrin 5 + S-Adenosyl-L-methionine + H2O (R05219, EC 2.1.1.152). Catalysed by precorrin-6A synthase: cobF (KFK14_09740).
7. Precorrin 6X => Precorrin 6Y. Precorrin 6Y + NADP+ <=> Precorrin 6X + NADPH + H+ (R05150, EC 1.3.1.54). Catalysed by precorrin-6A/cobalt-precorrin-6A reductase: KFK14_09710.
8. Precorrin 6Y => Precorrin 8X. 2 S-Adenosyl-L-methionine + Precorrin 6Y <=> 2 S-Adenosyl-L-homocysteine + Precorrin 8X + CO2 (R05149, EC 2.1.1.132). Catalysed by precorrin-6B C5,15-methyltransferase / cobalt-precorrin-6B C5,C15-methyltransferase: KFK14_09715.
9. Precorrin 8X <=> Hydrogenobyrinate (R05177, EC 5.4.99.61). Catalysed by precorrin-8X/cobalt-precorrin-8 methylmutase: KFK14_09695.
10. Hydrogenobyrinate => Hydrogenobyrinate a,c diamide. Hydrogenobyrinate + 2 L-Glutamine + 2 ATP + 2 H2O <=> Hydrogenobyrinate a,c diamide + 2 Orthophosphate + 2 L-Glutamate + 2 ADP (R05224, EC 6.3.5.9). Catalysed by cobyrinic acid a,c-diamide synthase: KFK14_09730.
11. Hydrogenobyrinate a,c diamide => Cob(II)yrinate a,c diamide. Hydrogenobyrinate a,c diamide + Cobalt ion + ATP + H2O <=> Cob(II)yrinate a,c diamide + Orthophosphate + ADP + H+ (R05227, EC 6.6.1.2). Catalysed by cobaltochelatase CobN: cobN (KFK14_09685); cobaltochelatase CobS: cobS (KFK14_17170); cobaltochelatase CobT: cobT (KFK14_17180).

[Cobalamin biosynthesis, cobyrinate a,c-diamide => cobalamin (module M00122, complete in this genome)]
1. Cob(II)yrinate a,c diamide => Adenosyl cobyrinate a,c diamide. 2 ATP + 2 Cob(II)yrinate a,c diamide + [Reduced NADPH---hemoprotein reductase] <=> 2 Triphosphate + 2 Adenosyl cobyrinate a,c diamide + [Oxidized NADPH---hemoprotein reductase] (R12184, EC 2.5.1.17). Catalysed by cob(I)alamin adenosyltransferase: KFK14_19880; cob(I)alamin adenosyltransferase: cobO (KFK14_02930), cobO (KFK14_09745).
2. Adenosyl cobyrinate a,c diamide => Adenosyl cobyrinate hexaamide. Adenosyl cobyrinate a,c diamide + 4 L-Glutamine + 4 ATP + 4 H2O <=> Adenosyl cobyrinate hexaamide + 4 L-Glutamate + 4 Orthophosphate + 4 ADP (R05225, EC 6.3.5.10). Catalysed by adenosylcobyric acid synthase: KFK14_02845, KFK14_09785.
3. Adenosyl cobyrinate hexaamide => Adenosyl cobinamide. ATP + Adenosyl cobyrinate hexaamide + (R)-1-Aminopropan-2-ol <=> ADP + Orthophosphate + Adenosyl cobinamide (R07302, EC 6.3.1.10). Catalysed by adenosylcobinamide-phosphate synthase: cobD (KFK14_02840), cobD (KFK14_09780).
4. Adenosyl cobinamide => Adenosyl cobinamide phosphate. Adenosyl cobinamide + ATP <=> Adenosyl cobinamide phosphate + ADP (R05221, EC 2.7.1.156). Catalysed by adenosylcobinamide kinase / adenosylcobinamide-phosphate guanylyltransferase: cobU (KFK14_02830), cobU (KFK14_09790). Alternatively: Adenosyl cobinamide + GTP <=> Adenosyl cobinamide phosphate + GDP (R06558, EC 2.7.1.156). Catalysed by adenosylcobinamide kinase / adenosylcobinamide-phosphate guanylyltransferase: cobU.
* Alternative to steps 3-4: Adenosyl cobyrinate hexaamide => Adenosyl cobinamide phosphate. Adenosyl cobyrinate hexaamide + D-1-Aminopropan-2-ol O-phosphate + ATP <=> Adenosyl cobinamide phosphate + ADP + Orthophosphate (R06529, EC 6.3.1.10). Catalysed by adenosylcobinamide-phosphate synthase: cobD.
5. Adenosyl cobinamide phosphate => Adenosine-GDP-cobinamide. Adenosyl cobinamide phosphate + GTP <=> Adenosine-GDP-cobinamide + Diphosphate (R05222, EC 2.7.7.62). Catalysed by adenosylcobinamide kinase / adenosylcobinamide-phosphate guanylyltransferase: cobU.
6. New starting compound: Dimethylbenzimidazole => N1-(5-Phospho-alpha-D-ribosyl)-5,6-dimethylbenzimidazole. Nicotinate D-ribonucleotide + Dimethylbenzimidazole <=> Nicotinate + N1-(5-Phospho-alpha-D-ribosyl)-5,6-dimethylbenzimidazole + H+ (R04148, EC 2.4.2.21). Catalysed by nicotinate-nucleotide--dimethylbenzimidazole phosphoribosyltransferase: cobT (KFK14_08320), cobT (KFK14_09760).
7. N1-(5-Phospho-alpha-D-ribosyl)-5,6-dimethylbenzimidazole => alpha-Ribazole. N1-(5-Phospho-alpha-D-ribosyl)-5,6-dimethylbenzimidazole + H2O <=> alpha-Ribazole + Orthophosphate (R04594, EC 3.1.3.73). Catalysed by alpha-ribazole phosphatase: KFK14_08315, KFK14_09765.
8. Adenosine-GDP-cobinamide + alpha-Ribazole => Cobamide coenzyme. Cobamide coenzyme + GMP <=> Adenosine-GDP-cobinamide + alpha-Ribazole (R05223, EC 2.7.8.26). Catalysed by adenosylcobinamide-GDP ribazoletransferase: KFK14_08310, KFK14_09770.

[Cobalamin biosynthesis, anaerobic, uroporphyrinogen III => sirohydrochlorin => cobyrinate a,c-diamide (module M00924, partly present)]
1. Uroporphyrinogen III => Precorrin 2. Reaction R03194 (cobA, KFK14_17420), as in step 1 of module M00925.
2. Precorrin 2 => Sirohydrochlorin. Precorrin 2 + NAD+ <=> Sirohydrochlorin + NADH + H+ (R03947, EC 1.3.1.76). Catalysed by uroporphyrin-III C-methyltransferase / precorrin-2 dehydrogenase / sirohydrochlorin ferrochelatase: cobA, KFK14_17420.
3. Sirohydrochlorin => Cobalt-sirohydrochlorin. Reaction R05807.
4. Cobalt-sirohydrochlorin => Cobalt-factor III. Cobalt-sirohydrochlorin + S-Adenosyl-L-methionine <=> Cobalt-factor III + S-Adenosyl-L-homocysteine (R05808, EC 2.1.1.151). Catalysed by precorrin-2/cobalt-factor-2 C20-methyltransferase: cobI.
5. Cobalt-factor III => Cobalt-precorrin 4. S-Adenosyl-L-methionine + Cobalt-factor III + Reduced acceptor <=> S-Adenosyl-L-homocysteine + Cobalt-precorrin 4 + Acceptor (R11580, EC 2.1.1.272). Catalysed by precorrin-3B C17-methyltransferase / cobalt-factor III methyltransferase: cobJ.
6. Cobalt-precorrin 4 => Cobalt-precorrin 5A. Cobalt-precorrin 4 + S-Adenosyl-L-methionine <=> Cobalt-precorrin 5A + S-Adenosyl-L-homocysteine (R05810, EC 2.1.1.271). Catalysed by precorrin-4/cobalt-precorrin-4 C11-methyltransferase: cobM.
7. Cobalt-precorrin 5A => Cobalt-precorrin 5B. Cobalt-precorrin 5A + H2O <=> Cobalt-precorrin 5B + Acetaldehyde (R07772, EC 3.7.1.12). Catalysed by cobalt-precorrin 5A hydrolase: KFK14_09720.
8. Cobalt-precorrin 5B => Cobalt-precorrin 6. Reaction R07773.
9. Cobalt-precorrin 6 => Cobalt-dihydro-precorrin 6. Cobalt-precorrin 6 + NADH + H+ <=> Cobalt-dihydro-precorrin 6 + NAD+ (R05812, EC 1.3.1.106). Catalysed by precorrin-6A/cobalt-precorrin-6A reductase: KFK14_09710.
10. Cobalt-dihydro-precorrin 6 => Cobalt-precorrin 7. Cobalt-dihydro-precorrin 6 + S-Adenosyl-L-methionine <=> Cobalt-precorrin 7 + S-Adenosyl-L-homocysteine + CO2 (R07774, EC 2.1.1.196). Catalysed by precorrin-6B C5,15-methyltransferase / cobalt-precorrin-6B C5,C15-methyltransferase: KFK14_09715.
11. Cobalt-precorrin 7 => Cobalt-precorrin 8. Cobalt-precorrin 7 + S-Adenosyl-L-methionine <=> Cobalt-precorrin 8 + S-Adenosyl-L-homocysteine (R07775, EC 2.1.1.289). Catalysed by precorrin-6B C5,15-methyltransferase / cobalt-precorrin-6B C5,C15-methyltransferase: KFK14_09715.
12. Cobalt-precorrin 8 <=> Cobyrinate (R05814, EC 5.4.99.60). Catalysed by precorrin-8X/cobalt-precorrin-8 methylmutase: KFK14_09695.
13. Cobyrinate => Cob(II)yrinate a,c diamide. Cobyrinate + 2 L-Glutamine + 2 ATP + 2 H2O <=> Cob(II)yrinate a,c diamide + 2 L-Glutamate + 2 ADP + 2 Orthophosphate (R05815, EC 6.3.5.11). Catalysed by cobyrinic acid a,c-diamide synthase: KFK14_09730.

[Heme biosynthesis, plants and bacteria, glutamate => heme (module M00121, partly present)]
1. L-Glutamate => L-Glutamyl-tRNA(Glu). tRNA(Glu) + L-Glutamate + ATP <=> L-Glutamyl-tRNA(Glu) + Diphosphate + AMP (R05578, EC 6.1.1.17). Catalysed by glutamyl-tRNA synthetase: KFK14_01260, KFK14_12415.
2. L-Glutamyl-tRNA(Glu) => (S)-4-Amino-5-oxopentanoate. Reaction R04109.
3. (S)-4-Amino-5-oxopentanoate => 5-Aminolevulinate. Reaction R02272.
4. 5-Aminolevulinate => Porphobilinogen. 2 5-Aminolevulinate <=> Porphobilinogen + 2 H2O (R00036, EC 4.2.1.24). Catalysed by porphobilinogen synthase: hemB (KFK14_04070).
5. Porphobilinogen => Hydroxymethylbilane. 4 Porphobilinogen + H2O <=> Hydroxymethylbilane + 4 Ammonia (R00084, EC 2.5.1.61). Catalysed by hydroxymethylbilane synthase: hemC (KFK14_01435).
6. Hydroxymethylbilane => Uroporphyrinogen III. Hydroxymethylbilane <=> Uroporphyrinogen III + H2O (R03165, EC 4.2.1.75). Catalysed by uroporphyrinogen-III synthase: KFK14_01440.
7. Uroporphyrinogen III => Coproporphyrinogen III. Uroporphyrinogen III <=> Coproporphyrinogen III + 4 CO2 (R03197, EC 4.1.1.37). Catalysed by uroporphyrinogen decarboxylase: KFK14_01045.
8. Coproporphyrinogen III => Protoporphyrinogen IX. Coproporphyrinogen III + Oxygen <=> Protoporphyrinogen IX + 2 CO2 + 2 H2O (R03220, EC 1.3.3.3). Catalysed by coproporphyrinogen III oxidase: hemF (KFK14_02775).
9. Protoporphyrinogen IX => Protoporphyrin. Reaction R03222 or R09489 or R12605.
10. Protoporphyrin => Heme. Protoporphyrin + Fe2+ <=> Heme + 2 H+ (R00310, EC 4.98.1.1). Catalysed by protoporphyrin/coproporphyrin ferrochelatase: KFK14_00255.

[Further reactions]
* Coproporphyrin III => Fe-coproporphyrin III. Fe-coproporphyrin III + 2 H+ <=> Coproporphyrin III + Fe2+ (R11329, EC 4.99.1.9). Catalysed by protoporphyrin/coproporphyrin ferrochelatase: KFK14_00255.
* Glycine => 5-Aminolevulinate. Succinyl-CoA + Glycine <=> 5-Aminolevulinate + CoA + CO2 (R00830, EC 2.3.1.37). Catalysed by 5-aminolevulinate synthase: hemA (KFK14_14435).
* Sirohydrochlorin => Siroheme. Siroheme + 2 H+ <=> Fe2+ + Sirohydrochlorin (R02864, EC 4.99.1.4). Catalysed by uroporphyrin-III C-methyltransferase / precorrin-2 dehydrogenase / sirohydrochlorin ferrochelatase: cobA, KFK14_17420.
* Cob(I)yrinate a,c diamide => Adenosyl cobyrinate a,c diamide. Cob(I)yrinate a,c diamide + ATP <=> Adenosyl cobyrinate a,c diamide + Triphosphate (R05220, EC 2.5.1.17). Catalysed by cob(I)alamin adenosyltransferase: KFK14_19880; cob(I)alamin adenosyltransferase: cobO.
* Uroporphyrinogen I => Coproporphyrinogen I. Uroporphyrinogen I <=> Coproporphyrinogen I + 4 CO2 (R04972, EC 4.1.1.37). Catalysed by uroporphyrinogen decarboxylase: KFK14_01045.
* Fe2+ => Fe3+. Oxygen + 4 Fe2+ + 4 H+ <=> 4 Fe3+ + 2 H2O (R00078, EC 1.16.3.1). Catalysed by bacterioferritin: bfr (KFK14_03880).
* Heme => Heme O. Heme + H2O + trans,trans-Farnesyl diphosphate <=> Heme O + Diphosphate (R07411, EC 2.5.1.141). Catalysed by heme o synthase: KFK14_16735.
* Heme O => Heme A. Heme O + H2O + 2 Acceptor <=> Heme A + 2 Reduced acceptor (R07412, EC 1.17.99.9). Catalysed by heme a synthase: KFK14_03530.
* Cob(I)alamin => Cobamide coenzyme. ATP + Cob(I)alamin <=> Triphosphate + Cobamide coenzyme (R01492, EC 2.5.1.17). Catalysed by cob(I)alamin adenosyltransferase: KFK14_19880; cob(I)alamin adenosyltransferase: cobO.
* Cobinamide => Adenosyl cobinamide. ATP + Cobinamide <=> Triphosphate + Adenosyl cobinamide (R07268, EC 2.5.1.17). Catalysed by cob(I)alamin adenosyltransferase: KFK14_19880; cob(I)alamin adenosyltransferase: cobO.

[Modules complete in this genome]
* Cobalamin biosynthesis, cobyrinate a,c-diamide => cobalamin (M00122)
* Cobalamin biosynthesis, aerobic, uroporphyrinogen III => precorrin 2 => cobyrinate a,c-diamide (M00925)
